UDP-alpha-D-glucuronate biosynthesis in Sinomonas atrocyanea

Class: Nucleotide-sugar biosynthesis. Proteins placed by automatic annotation (unreviewed entries).

Sub-pathway: UDP-alpha-D-glucuronate from UDP-alpha-D-glucose
Step 1 of 1: UDP-glucose 6-dehydrogenase (EC 1.1.1.22). Genes: SA2016_1341 (A0A126ZZK1), SA2016_2887 (A0A127A7A1)
  UDP-alpha-D-glucose + 2 NAD(+) + H2O = UDP-alpha-D-glucuronate + 2 NADH + 3 H(+) [RHEA:23596]
